Organism: Zea mays ver5

Inferred computationally, by protein orthology, from the curated rice pathway; names of forms and residue numbers follow that pathway's proteins.

Steps in order:

Step 1. GA14+O2+alpha-ketoglutarate->GA37+CO2+succinate
Inputs: GA14 + O2 + 2OG
Outputs: GA37 + CO2 + SUCCA
Takes place in: cytosol
Where:
  GA14 = gibberellin A14
  2OG = 2-oxoglutarate(2-)
  GA37 = gibberellin A37
  SUCCA = succinate(2-)
Next: step 2

Step 2. GA37+alpha-ketoglutarate+O2->GA36+succinate+CO2+H2O
Inputs: GA37 + 2OG + O2
Outputs: GA36 + SUCCA + CO2 + H2O
Takes place in: cytosol
Where:
  GA36 = gibberellin A36
Next: step 3

Step 3. GA36+O2+alpha-ketoglutarate->GA4+succinate+CO2
Inputs: GA36 + O2 + 2OG
Outputs: GA4 + SUCCA + CO2
Takes place in: cytosol
Where:
  GA4 = gibberellin A4

Pathway: Gibberellin biosynthesis II (early C-3 hydroxylation)
Plant Reactome R-ZMY-1119377; GO: gibberellin biosynthetic process (GO:0009686)

Part of: Hormone signaling, transport, and metabolism